Pyridoxal phosphate biosynthesis in Bradyrhizobium japonicum USDA 6

Genome GCF_000284375.1 (Alphaproteobacteria); 6 of 8 orthologous groups present.

- PdxB, 4-phosphoerythronate dehydrogenase (COG1052; EC 1.1.1.290): BJ6T_RS00415 (WP_014490299.1, 329 aa), BJ6T_RS03760 (WP_014490950.1, 333 aa), BJ6T_RS13195 (WP_014492867.1, 320 aa), BJ6T_RS21030 (WP_014494488.1, 317 aa), BJ6T_RS38055 (WP_014497891.1, 318 aa)
- dxs, Deoxyxylulose-5-phosphate synthase (COG1154; EC 2.2.1.7): BJ6T_RS34415 (WP_014497197.1, 642 aa)
- pdxA, 4-hydroxy-L-threonine phosphate dehydrogenase PdxA (COG1995; EC 1.1.1.262): BJ6T_RS12590 (WP_014492746.1, 344 aa), BJ6T_RS27425 (WP_014495785.1, 344 aa), BJ6T_RS28600 (WP_014496020.1, 345 aa)
- pdxJ, Pyridoxine 5'-phosphate synthase PdxJ (COG0854; EC 2.6.99.2): BJ6T_RS22345 (WP_014494744.1, 250 aa)
- pdxK, Pyridoxal/pyridoxine/pyridoxamine kinase (COG2240; EC 2.7.1.35): BJ6T_RS26705 (WP_014495636.1, 272 aa)
- pdxH, Pyridoxine/pyridoxamine 5'-phosphate oxidase (COG0259; EC 1.4.3.5): BJ6T_RS34560 (WP_014497226.1, 213 aa)
Not found in this genome: SNZ1 (COG0214), SNZ2 (COG0311)
